Wybutosine-tRNA(Phe) biosynthesis in Pelagomonas calceolata

Class: tRNA modification. Proteins placed by automatic annotation (unreviewed entries).

Member: tRNA 4-demethylwyosine synthase (AdoMet-dependent) (EC 4.1.3.44). Genes: PECAL_1P08760 (A0A7S3ZYB5)
  N(1)-methylguanosine(37) in tRNA(Phe) + pyruvate + S-adenosyl-L-methionine = 4-demethylwyosine(37) in tRNA(Phe) + 5'-deoxyadenosine + L-methionine + CO2 + H2O [RHEA:36347]
